Pathway: Terpenoid backbone biosynthesis - Orientia tsutsugamushi Boryong
KEGG pathway ots00900
Organism: Orientia tsutsugamushi Boryong (Prokaryotes > Bacteria > Alphaproteobacteria > Orientia)
Genes are placed on KEGG's reference pathway by orthology. The organism may not use every step.
Class: Metabolism > Metabolism of terpenoids and polyketides

Terpenoids, also known as isoprenoids, are a large class of natural products consisting of isoprene (C5) units. There are two biosynthetic pathways, the mevalonate pathway and the non-mevalonate pathway or the MEP/DOXP pathway, for the terpenoid building blocks: isopentenyl diphosphate (IPP) and dimethylallyl diphosphate (DMAPP). The action of prenyltransferases then generates higher-order building blocks: geranyl diphosphate (GPP), farsenyl diphosphate (FPP), and geranylgeranyl diphosphate (GGPP), which are the precursors of monoterpenoids (C10), sesquiterpenoids (C15), and diterpenoids (C20), respectively. Condensation of these building blocks gives rise to the precursors of sterols (C30) and carotenoids (C40). The MEP/DOXP pathway is absent in higher animals and fungi, but in green plants the MEP/DOXP and mevalonate pathways co-exist in separate cellular compartments. The MEP/DOXP pathway, operating in the plastids, is responsible for the formation of essential oil monoterpenes and linalyl acetate, some sesquiterpenes, diterpenes, and carotenoids and phytol. The mevalonate pathway, operating in the cytosol, gives rise to triterpenes, sterols, and most sesquiterpenes.

Reactions
trans-Anhydromevalonate 5-phosphate => Isopentenyl phosphate. trans-Anhydromevalonate 5-phosphate <=> Isopentenyl phosphate + CO2 (R12895, EC 4.1.1.126). Catalysed by flavin prenyltransferase: ubiX (OTBS_0331).
trans,trans-Farnesyl diphosphate => di-trans,poly-cis-Undecaprenyl diphosphate. trans,trans-Farnesyl diphosphate + 8 Isopentenyl diphosphate <=> di-trans,poly-cis-Undecaprenyl diphosphate + 8 Diphosphate (R06447, EC 2.5.1.31). Catalysed by undecaprenyl diphosphate synthase: uppS (OTBS_0268).
trans,trans-Farnesyl diphosphate => all-trans-Octaprenyl diphosphate. trans,trans-Farnesyl diphosphate + 5 Isopentenyl diphosphate <=> all-trans-Octaprenyl diphosphate + 5 Diphosphate (R09248, EC 2.5.1.90). Catalysed by octaprenyl-diphosphate synthase: ispB (OTBS_0315).
